Phenylalanine, tyrosine and tryptophan biosynthesis - Blautia parvula
KEGG pathway blar00400
Organism: Blautia parvula (Prokaryotes > Bacteria > Clostridia > Blautia)
The steps and any description are KEGG's general ones. This genome's genes are matched to them by orthology.
Class: Metabolism > Amino acid metabolism

Tryptophan biosynthesis, chorismate => tryptophan (module M00023, complete in this genome)
1. Chorismate => Anthranilate. Chorismate + Ammonia <=> Anthranilate + Pyruvate + H2O (R00985, EC 4.1.3.27). Catalysed by anthranilate synthase component I: trpE (LC508_03375); anthranilate synthase/phosphoribosyltransferase: LC508_03380. Alternatively: Chorismate + L-Glutamine <=> Anthranilate + Pyruvate + L-Glutamate (R00986, EC 4.1.3.27). Catalysed by anthranilate synthase component I: trpE; anthranilate synthase/phosphoribosyltransferase: LC508_03380.
2. Anthranilate <=> N-(5-Phospho-D-ribosyl)anthranilate. N-(5-Phospho-D-ribosyl)anthranilate + Diphosphate <=> Anthranilate + 5-Phospho-alpha-D-ribose 1-diphosphate (R01073, EC 2.4.2.18). Catalysed by anthranilate synthase/phosphoribosyltransferase: LC508_03380.
3. N-(5-Phospho-D-ribosyl)anthranilate <=> 1-(2-Carboxyphenylamino)-1-deoxy-D-ribulose 5-phosphate (R03509, EC 5.3.1.24). Catalysed by phosphoribosylanthranilate isomerase: LC508_03390.
4. 1-(2-Carboxyphenylamino)-1-deoxy-D-ribulose 5-phosphate <=> Indoleglycerol phosphate. 1-(2-Carboxyphenylamino)-1-deoxy-D-ribulose 5-phosphate <=> Indoleglycerol phosphate + CO2 + H2O (R03508, EC 4.1.1.48). Catalysed by indole-3-glycerol phosphate synthase: trpC (LC508_03385).
5. Indoleglycerol phosphate <=> L-Tryptophan. L-Serine + Indoleglycerol phosphate <=> L-Tryptophan + D-Glyceraldehyde 3-phosphate + H2O (R02722, EC 4.2.1.20). Catalysed by tryptophan synthase alpha chain: trpA (LC508_03400); tryptophan synthase beta chain: trpB (LC508_01420), trpB (LC508_03395); tryptophan synthase beta chain: LC508_07610.

Shikimate pathway, phosphoenolpyruvate + erythrose-4P => chorismate (module M00022, partly present)
1. Phosphoenolpyruvate + D-Erythrose 4-phosphate => 2-Dehydro-3-deoxy-D-arabino-heptonate 7-phosphate. Phosphoenolpyruvate + D-Erythrose 4-phosphate + H2O <=> 2-Dehydro-3-deoxy-D-arabino-heptonate 7-phosphate + Orthophosphate (R01826, EC 2.5.1.54). Catalysed by 3-deoxy-7-phosphoheptulonate synthase: LC508_00960; 3-deoxy-7-phosphoheptulonate synthase: aroF (LC508_27310).
2. 2-Dehydro-3-deoxy-D-arabino-heptonate 7-phosphate => 3-Dehydroquinate. 2-Dehydro-3-deoxy-D-arabino-heptonate 7-phosphate <=> 3-Dehydroquinate + Orthophosphate (R03083, EC 4.2.3.4). Catalysed by 3-dehydroquinate synthase: aroB (LC508_04940).
3. 3-Dehydroquinate <=> 3-Dehydroshikimate. 3-Dehydroquinate <=> 3-Dehydroshikimate + H2O (R03084, EC 4.2.1.10). Catalysed by 3-dehydroquinate dehydratase I: aroD (LC508_27115).
4. 3-Dehydroshikimate <=> Shikimate. Reaction R02413. No gene is listed for this step.
5. Shikimate => Shikimate 3-phosphate. ATP + Shikimate <=> ADP + Shikimate 3-phosphate (R02412, EC 2.7.1.71). Catalysed by shikimate kinase: LC508_20595.
6. Shikimate 3-phosphate <=> 5-O-(1-Carboxyvinyl)-3-phosphoshikimate. Phosphoenolpyruvate + Shikimate 3-phosphate <=> Orthophosphate + 5-O-(1-Carboxyvinyl)-3-phosphoshikimate (R03460, EC 2.5.1.19). Catalysed by 3-phosphoshikimate 1-carboxyvinyltransferase: aroA (LC508_05710).
7. 5-O-(1-Carboxyvinyl)-3-phosphoshikimate => Chorismate. 5-O-(1-Carboxyvinyl)-3-phosphoshikimate <=> Chorismate + Orthophosphate (R01714, EC 4.2.3.5). Catalysed by chorismate synthase: aroC (LC508_16085).

Phenylalanine biosynthesis, chorismate => phenylpyruvate => phenylalanine (module M00024, partly present)
1. Chorismate <=> Prephenate (R01715, EC 5.4.99.5). Catalysed by chorismate mutase: LC508_23270; chorismate mutase / prephenate dehydratase: pheA (LC508_02060).
2. Prephenate => Phenylpyruvate. Prephenate <=> Phenylpyruvate + H2O + CO2 (R01373, EC 4.2.1.51). Catalysed by chorismate mutase / prephenate dehydratase: pheA.
3. Phenylpyruvate <=> L-Phenylalanine. L-Phenylalanine + 2-Oxoglutarate <=> Phenylpyruvate + L-Glutamate (R00694, EC 2.6.1.1, 2.6.1.9). Catalysed by histidinol-phosphate aminotransferase: hisC (LC508_21460); aspartate aminotransferase: LC508_23735.

Tyrosine biosynthesis, chorismate => HPP => tyrosine (module M00025, partly present)
1. Chorismate <=> Prephenate. Reaction R01715 (LC508_23270, pheA), as in step 1 of module M00024.
2. Prephenate <=> 3-(4-Hydroxyphenyl)pyruvate. Prephenate + NAD+ <=> 3-(4-Hydroxyphenyl)pyruvate + CO2 + NADH + H+ (R01728, EC 1.3.1.12). Catalysed by prephenate dehydrogenase: LC508_05705.
3. 3-(4-Hydroxyphenyl)pyruvate <=> L-Tyrosine. L-Tyrosine + 2-Oxoglutarate <=> 3-(4-Hydroxyphenyl)pyruvate + L-Glutamate (R00734, EC 2.6.1.1, 2.6.1.9). Catalysed by histidinol-phosphate aminotransferase: hisC; aspartate aminotransferase: LC508_23735.

Further reactions
  L-Arogenate => L-Phenylalanine. L-Arogenate <=> L-Phenylalanine + H2O + CO2 (R00691, EC 4.2.1.51). Catalysed by chorismate mutase / prephenate dehydratase: pheA.
  Indoleglycerol phosphate <=> Indole. Indoleglycerol phosphate <=> Indole + D-Glyceraldehyde 3-phosphate (R02340, EC 4.2.1.20). Catalysed by tryptophan synthase alpha chain: trpA; tryptophan synthase beta chain: trpB; tryptophan synthase beta chain: LC508_07610.
  Indole => L-Tryptophan. L-Serine + Indole <=> L-Tryptophan + H2O (R00674, EC 4.2.1.20). Catalysed by tryptophan synthase alpha chain: trpA; tryptophan synthase beta chain: trpB; tryptophan synthase beta chain: LC508_07610.

Modules complete in this genome
  Tryptophan biosynthesis, chorismate => tryptophan (M00023)
